L-kynurenine degradation in Brevundimonas bullata

Class: Amino-acid degradation. Proteins placed by automatic annotation (unreviewed entries).

Sub-pathway: L-alanine and anthranilate from L-kynurenine
Step 1 of 1: kynureninase (EC 3.7.1.3). Genes: kynU (HNP32_003045, A0A7W7IRP3)
  L-kynurenine + H2O = anthranilate + L-alanine + H(+) [RHEA:16813]
  3-hydroxy-L-kynurenine + H2O = 3-hydroxyanthranilate + L-alanine + H(+) [RHEA:25143]
